# Linoleic acid metabolism - Phalacrocorax carbo (great cormorant)
KEGG pathway pcao00591
Organism: Phalacrocorax carbo (great cormorant) (Eukaryotes > Animals > Birds > other Neoaves)
Genes are placed on KEGG's reference pathway by orthology. The organism may not use every step.
Class: Metabolism > Lipid metabolism

[Reactions]
Phosphatidylcholine => Linoleate. Phosphatidylcholine + H2O <=> 1-Acyl-sn-glycero-3-phosphocholine + Linoleate (R07064, EC 3.1.1.4). Catalysed by secretory phospholipase A2: PLA2G12A (104039475), PLA2G12B (104046488), PLA2G1B (104051137), 104052371; cytosolic phospholipase A2: 104042136, 104042137, 104042382, 104042383, 104046958, 104046959, 104048736; calcium-independent phospholipase A2: PLA2G6 (104052989).
Linoleate => 9(10)-EpOME. Linoleate + Oxygen + NADPH + H+ <=> 9(10)-EpOME + NADP+ + H2O (R07055, EC 1.14.14.1). Catalysed by cytochrome P450 family 2 subfamily C: CYP2C45 (104045589), CYP2AF1 (104049798); cytochrome P450 family 2 subfamily J: CYP2J25 (104041925), 104041927; cytochrome P450 family 3 subfamily A: 104053499, 104053500.
Linoleate => 12(13)-EpOME. Linoleate + Oxygen + NADPH + H+ <=> 12(13)-EpOME + NADP+ + H2O (R07056, EC 1.14.14.1). Catalysed by cytochrome P450 family 2 subfamily C: CYP2C45, CYP2AF1; cytochrome P450 family 2 subfamily J: CYP2J25, 104041927; cytochrome P450 family 3 subfamily A: 104053499, 104053500.
